# Multi-process regulation > UPR (Unfolded Protein Response) signalling > IRE1-bZIP60 pathway

Organism: Malus domestica
Source: MapMan bin assignment (PLAZA 5.0)

Multi-process regulation > UPR (Unfolded Protein Response) signalling > IRE1-bZIP60 pathway > bifunctional protein kinase and ribonuclease (IRE1) (2):
MD02G1114000, MD06G1007000

Multi-process regulation > UPR (Unfolded Protein Response) signalling > IRE1-bZIP60 pathway > transcription factor (bZIP60) (1):
- MD06G1002100

Multi-process regulation > UPR (Unfolded Protein Response) signalling > IRE1-bZIP60 pathway > regulatory mediator (SVB) (11):
MD04G1191700, MD10G1280700, MD05G1301700, MD10G1280600, MD06G1118500, MD10G1262400, MD05G1284100, MD14G1126600, MD05G1301800, MD04G1123900, MD13G1256800

Identifier: 27.11.1
Parent bin: Multi-process regulation > UPR (Unfolded Protein Response) signalling
Child terms with annotated genes: Multi-process regulation > UPR (Unfolded Protein Response) signalling > IRE1-bZIP60 pathway > bifunctional protein kinase and ribonuclease (IRE1) (2); Multi-process regulation > UPR (Unfolded Protein Response) signalling > IRE1-bZIP60 pathway > transcription factor (bZIP60) (1); Multi-process regulation > UPR (Unfolded Protein Response) signalling > IRE1-bZIP60 pathway > regulatory mediator (SVB) (11)
